geranylgeranyl diphosphate biosynthesis

Organism: Brassica rapa FPsc
Source: Brapa_fpscCyc enzyme list, placed on PMN pathways by enzyme name (computationally predicted pathway/genome database)

Reactions in order:
1. (2E,6E)-farnesyl diphosphate + 3-methylbut-3-en-1-yl diphosphate => geranylgeranyl diphosphate + diphosphate (EC 2.5.1.29; FARNESYLTRANSTRANSFERASE-RXN)
   enzyme: geranylgeranyl diphosphate synthase, encoded by Brara.K00702, Brara.F01193, Brara.I01092, Brara.C03775, Brara.K01292, Brara.G03590, Brara.H01695, Brara.E02189, Brara.E02672, Brara.A00190, Brara.C03530, Brara.A00007, Brara.D01424, Brara.I04518

Genes (14): Brara.K00702, Brara.F01193, Brara.I01092, Brara.C03775, Brara.K01292, Brara.G03590, Brara.H01695, Brara.E02189, Brara.E02672, Brara.A00190, Brara.C03530, Brara.A00007, Brara.D01424, Brara.I04518

Identifier: PWY-5120
Synonyms: GGPP biosynthesis
Pathway class: Geranylgeranyl Diphosphate Biosynthesis
Part of: superpathway of phylloquinol biosynthesis; superpathway of geranylgeranyldiphosphate biosynthesis I (via mevalonate); superpathway of geranylgeranyl diphosphate biosynthesis II (via MEP)
Linked pathways: (2E,6E)-farnesyl diphosphate -> trans, trans-farnesyl diphosphate biosynthesis
Evidence in the reference record: computational

Summary (from the reference record of this pathway):
General Information: Geranylgeranyl pyrophosphate (GGPP) is a crucial compound involved in the biosynthesis of a variety of terpenoids including chlorophylls, carotenoids, tocopherols, plastoquinones, and the plant hormones gibberellin and abscisic acid [PMID 12427975]. Moreover, GGPP is also used in posttranslational modifications of proteins (geranylgeranylation) which is important for membrane adhesion as well as the function of some proteins [PMID 11500541, 16183844]. In plants, GGPP is synthesized in two compartments at least: the cytosol and plastids. In both these compartments the formation of GGPP from isopentenyl pyrophosphate (IPP) and dimethylallyl pyrophosphate (DMAPP) is achieved through the same sequence of reactions, but the origin of the IPP and DMAPP differs. In the plastid, these compounds come from the methylerythritol phosphate pathway I whereas in the cytosol, they come from the mevalonate pathway I. The metabolic fate of GGPP also differs in the two compartments. Cytosolic GGPP is primarily used for protein geranylgeranylation whereas plastidic GGPP is used as an input into many important metabolic pathways [PMID 12427975].
